# Glyma.04G151000 targets

Organism: Glycine max
Source: PlantRegMap
Method: promoter motif matches that lie in conserved elements or pass the FunTFBS conservation filter

Targets with a functional binding site (FunTFBS) (21):
Glyma.13G113800 Glyma.04G150100 Glyma.10G297300 Glyma.08G195000 Glyma.19G026600 Glyma.08G195100 Glyma.10G295600 Glyma.11G132800 Glyma.07G069600 Glyma.03G251400 Glyma.09G211400 Glyma.16G111800 Glyma.06G248900 Glyma.18G269700 Glyma.11G195900 Glyma.07G011800 Glyma.10G295700 Glyma.12G149100 Glyma.10G025400 Glyma.18G201400 Glyma.17G179000

Targets with a motif in a conserved element (65):
Glyma.01G140100, Glyma.01G184900, Glyma.01G204000, Glyma.02G150200, Glyma.02G308800, Glyma.03G087300, Glyma.03G129600, Glyma.03G240800, Glyma.04G070800, Glyma.04G074700, Glyma.05G108500, Glyma.05G138600, Glyma.06G214200, Glyma.07G009100, Glyma.07G014200, Glyma.07G189700, Glyma.07G220200, Glyma.07G233700, Glyma.07G266100, Glyma.07G269300, Glyma.08G018700, Glyma.08G097500, Glyma.08G226900, Glyma.09G050200, Glyma.09G055900,
Glyma.09G065200, Glyma.09G079500, Glyma.09G100300, Glyma.10G119700, Glyma.10G164400, Glyma.10G225700, Glyma.10G273500, Glyma.11G039000, Glyma.11G118800, Glyma.11G130000, Glyma.12G044100, Glyma.12G191000, Glyma.12G193900, Glyma.13G166800, Glyma.13G309900, Glyma.14G004100, Glyma.14G087600, Glyma.14G148500, Glyma.15G080700, Glyma.15G101600, Glyma.15G134900, Glyma.15G204400, Glyma.15G225400, Glyma.15G225500, Glyma.16G022500,
Glyma.16G085600, Glyma.16G139300, Glyma.16G177200, Glyma.17G015600, Glyma.17G041800, Glyma.17G103300, Glyma.17G114700, Glyma.17G134700, Glyma.17G185300, Glyma.17G185600, Glyma.18G001000, Glyma.20G007400, Glyma.20G092700, Glyma.20G136200, Glyma.U031300
